Protein homeostasis > ubiquitin-proteasome system > ubiquitin-fold protein conjugation > Cullin-based ubiquitylation complexes > CUL4-DDB1 E3 ubiquitin ligase complexes > COP10-DET1 module > regulator component DET1
Hordeum vulgare, MapMan bin assignment (PLAZA 5.0)

Identifier: 19.2.2.8.3.3.2
Parent bin: Protein homeostasis > ubiquitin-proteasome system > ubiquitin-fold protein conjugation > Cullin-based ubiquitylation complexes > CUL4-DDB1 E3 ubiquitin ligase complexes > COP10-DET1 module

Genes assigned to this bin (1):
- Horvu_MOREX_3H01G273900
